Organism: Planctomicrobium piriforme. Proteins placed by automatic annotation (unreviewed entries).

Member: phosphate propanoyltransferase (EC 2.3.1.222). Genes: SAMN05421753_103243 (A0A1I3DHN9)
  propanoyl-CoA + phosphate = propanoyl phosphate + CoA [RHEA:28046]

Pathway: 1,2-propanediol degradation (polyol metabolism) in Planctomicrobium piriforme.
